One subsystem of EMBL GEMs Pseudoclavibacter soli DSM 23366, a genome-scale metabolic model of Pseudoclavibacter soli DSM 23366: 4 reactions and 3 genes.
The model file names no subsystems; reactions are grouped by the subsystem or pathway that their identifiers have in BiGG, VMH, KEGG or MetaCyc, so a group may be only a fragment of its pathway.

reaction | equation | compartment | EC | gene rule | PMID
R R  butanediol dehydrogenase | NAD+ + R R 2 3 Butanediol <=> H+ + NADH + R Acetoin | cytosol | 1.1.1.4 | WP_051223952.1 | -
Acetoin dehydrogenase | NAD+ + R Acetoin => H+ + NADH + Diacetyl | cytosol | 1.1.1.303 | WP_028245915.1 | -
Acetoin dehydrogenase | NADP+ + R Acetoin => H+ + NADPH + Diacetyl | cytosol | - | WP_028245915.1 | -
HCO3 equilibration reaction | CO2 + H2O <=> H+ + Bicarbonate | cytosol | 4.2.1.1 | WP_051224232.1 (can also be spontaneous) | -

Genes: WP_028245915.1, WP_051223952.1, WP_051224232.1

Subsystem: Butanoate metabolism